AGORA2 Streptococcus intermedius ATCC 27335: Cholesterol metabolism
Organism: Streptococcus intermedius ATCC 27335
5 reactions and 4 genes.

- Dimethylallyl diphosphate + Isopentenyl diphosphate → Geranyl diphosphate + Diphosphate in the cytosol. Dimethylallyltranstransferase (EC 2.5.1.1), encoded by HMPREF1654_RS04420 and HMPREF1654_RS04420 and HMPREF1654_RS04420 and HMPREF1654_RS04420.
- Geranyl diphosphate + Isopentenyl diphosphate → Farnesyl diphosphate + Diphosphate in the cytosol. Geranyltranstransferase (EC 2.5.1.10), encoded by (HMPREF1654_RS04420 and HMPREF1654_RS04420 and HMPREF1654_RS04420 and HMPREF1654_RS04420) or HMPREF1654_RS04420.
- Farnesyl diphosphate + Isopentenyl diphosphate → 2-trans,6-trans,10-trans-geranylgeranyl diphosphate(3-) + Diphosphate in the cytosol. Farnesyltranstransferase (EC 2.5.1.29), encoded by HMPREF1654_RS04420 or HMPREF1654_RS04420.
- Farnesyl diphosphate + Isopentenyl diphosphate → Diphosphate + trans,trans,cis-Geranylgeranyl diphosphate in the cytosol. Farnesyltranstransferase (Trans, Trans, Cis-Geranylgeranyl Diphosphate-Generating) (EC 2.5.1.-), encoded by HMPREF1654_RS06980.
- proton + Nicotinamide adenine dinucleotide - reduced + O2 + squalene → (S)-2,3-epoxysqualene + Water + Nicotinamide adenine dinucleotide in the cytosol. Squalene epoxidase (nad[c]), encoded by DQN42_RS08390 [WP_003075933.1] or DQN42_RS02845 [WP_004233738.1].